Organism: Paraburkholderia sprentiae WSM5005. Proteins placed by automatic annotation (unreviewed entries).

Member: dTDP-4-dehydrorhamnose 3,5-epimerase (EC 5.1.3.13). Genes: rfbC (BJG93_07400, A0A1I9YFZ6), rfbC (BJG93_09810, A0A1I9YH69), rfbC (BJG93_34080, A0A1I9YUV0)
  dTDP-4-dehydro-6-deoxy-alpha-D-glucose = dTDP-4-dehydro-beta-L-rhamnose [RHEA:16969]
Member: dTDP-4-dehydrorhamnose reductase (EC 1.1.1.133). Genes: BJG93_07655 (A0A1I9YG39), rfbD (BJG93_09805, A0A1I9YH68)
  dTDP-beta-L-rhamnose + NADP(+) = dTDP-4-dehydro-beta-L-rhamnose + NADPH + H(+) [RHEA:21796]

Pathway: dTDP-L-rhamnose biosynthesis (carbohydrate biosynthesis) in Paraburkholderia sprentiae WSM5005.
